Pathway: Arginine biosynthesis - Natrinema versiforme
KEGG pathway nvr00220
Organism: Natrinema versiforme (Prokaryotes > Archaea > Methanobacteriota > Natrinema)
Projected from a reference pathway through KEGG orthologs, so not all of it need apply to this organism.
Class: Metabolism > Amino acid metabolism

Ornithine biosynthesis, mediated by LysW, glutamate => ornithine (module M00763, complete in this genome)
Step 1: L-Glutamate => LysW-L-glutamate. L-Glutamate + alpha-Aminoadipate carrier protein LysW + ATP <=> LysW-L-glutamate + ADP + Orthophosphate (R10929, EC 6.3.2.60). Catalysed by glutamate---[amino group carrier protein] ligase: lysX (FEJ81_17605).
Step 2: LysW-L-glutamate => LysW-L-glutamyl 5-phosphate. LysW-L-glutamate + ATP <=> LysW-L-glutamyl 5-phosphate + ADP (R10930, EC 2.7.2.19). Catalysed by [amino group carrier protein]-L-2-aminoadipate/L-glutamate 6-kinase: FEJ81_17595.
Step 3: LysW-L-glutamyl 5-phosphate => LysW-L-glutamate 5-semialdehyde. LysW-L-glutamyl 5-phosphate + NADPH + H+ <=> LysW-L-glutamate 5-semialdehyde + NADP+ + Orthophosphate (R10931, EC 1.2.1.106). Catalysed by [amino group carrier protein]-6-phospho-L-2-aminoadipate/5-phospho-L-glutamate reductase: FEJ81_17600.
Step 4: LysW-L-glutamate 5-semialdehyde => LysW-L-ornithine. LysW-L-glutamate 5-semialdehyde + L-Glutamate <=> LysW-L-ornithine + 2-Oxoglutarate (R10932, EC 2.6.1.-). Catalysed by [amino-group carrier protein]-gamma-(L-lysyl/L-ornithyl)-L-glutamate aminotransferase: FEJ81_17590.
Step 5: LysW-L-ornithine => L-Ornithine. LysW-L-ornithine + H2O <=> L-Ornithine + alpha-Aminoadipate carrier protein LysW (R10933, EC 3.5.1.132). Catalysed by [amino group carrier protein]-lysine/ornithine hydrolase: FEJ81_17585.

Arginine biosynthesis, ornithine => arginine (module M00844, complete in this genome)
Step 1: Carbamoyl phosphate + L-Ornithine => L-Citrulline. Carbamoyl phosphate + L-Ornithine <=> Orthophosphate + L-Citrulline (R01398, EC 2.1.3.3). Catalysed by ornithine carbamoyltransferase: argF (FEJ81_17580).
Step 2: L-Citrulline + L-Aspartate => N-(L-Arginino)succinate. ATP + L-Citrulline + L-Aspartate <=> AMP + Diphosphate + N-(L-Arginino)succinate (R01954, EC 6.3.4.5). Catalysed by argininosuccinate synthase: FEJ81_17620.
Step 3: N-(L-Arginino)succinate => L-Arginine + Fumarate. N-(L-Arginino)succinate <=> Fumarate + L-Arginine (R01086, EC 4.3.2.1). Catalysed by argininosuccinate lyase: argH (FEJ81_17615).

Ornithine-ammonia cycle (module M00978, partly present)
Step 1: Ammonia => L-Glutamine. ATP + L-Glutamate + Ammonia <=> ADP + Orthophosphate + L-Glutamine (R00253, EC 6.3.1.2). Catalysed by glutamine synthetase: glnA (FEJ81_02395), glnA (FEJ81_05815), FEJ81_10300.
Step 2: L-Glutamine => Carbamoyl phosphate. 2 ATP + L-Glutamine + HCO3- + H2O <=> 2 ADP + Orthophosphate + L-Glutamate + Carbamoyl phosphate (R00575, EC 6.3.5.5). Catalysed by carbamoyl-phosphate synthase large subunit: carB (FEJ81_03415); carbamoyl-phosphate synthase small subunit: carA (FEJ81_02335).
Step 3: Carbamoyl phosphate => L-Citrulline. Reaction R01398 (argF), as in step 1 of module M00844.
Step 4: L-Citrulline => N-(L-Arginino)succinate. Reaction R01954 (FEJ81_17620), as in step 2 of module M00844.
Step 5: N-(L-Arginino)succinate => L-Arginine. Reaction R01086 (argH), as in step 3 of module M00844.
Step 6: L-Arginine => CO2 + Ammonia. Reaction R13308. No gene is listed for this step.

Further reactions
  N-Acetyl-L-citrulline => L-Citrulline. N-Acetyl-L-citrulline + H2O <=> Acetate + L-Citrulline (R09107, EC 3.5.1.16). Catalysed by acetylornithine deacetylase: FEJ81_01815.
  N-Acetylornithine => L-Ornithine. N-Acetylornithine + H2O <=> Acetate + L-Ornithine (R00669, EC 3.5.1.16). Catalysed by acetylornithine deacetylase: FEJ81_01815.
  L-Arginine => L-Ornithine + Urea. L-Arginine + H2O <=> L-Ornithine + Urea (R00551, EC 3.5.3.1). Catalysed by arginase: rocF (FEJ81_07735).
  L-Glutamate <=> Ammonia. L-Glutamate + NAD+ + H2O <=> 2-Oxoglutarate + Ammonia + NADH + H+ (R00243, EC 1.4.1.3). Catalysed by glutamate dehydrogenase (NAD(P)+): FEJ81_04020, FEJ81_05585, FEJ81_13430, FEJ81_14295.
  L-Glutamate <=> Ammonia. L-Glutamate + NADP+ + H2O <=> 2-Oxoglutarate + Ammonia + NADPH + H+ (R00248, EC 1.4.1.3). Catalysed by glutamate dehydrogenase (NAD(P)+): FEJ81_04020, FEJ81_05585, FEJ81_13430, FEJ81_14295.
  L-Glutamine => Ammonia. L-Glutamine + H2O <=> L-Glutamate + Ammonia (R00256, EC 3.5.1.2, 6.3.5.5). Catalysed by carbamoyl-phosphate synthase large subunit: carB; carbamoyl-phosphate synthase small subunit: carA; phosphoribosylformylglycinamidine synthase subunit PurQ / glutaminase: purQ (FEJ81_14785).
  Urea => Ammonia + HCO3-. Urea + 2 H2O <=> HCO3- + 2 Ammonia (R13420, EC 3.5.1.5). Catalysed by urease subunit alpha: ureC (FEJ81_21370); urease subunit beta: FEJ81_21375.
  2-Oxoglutarate => L-Glutamate. L-Aspartate + 2-Oxoglutarate <=> Oxaloacetate + L-Glutamate (R00355, EC 2.6.1.1). Catalysed by aspartate aminotransferase: FEJ81_09285, FEJ81_13005.

Other genes on the map
  lysW (FEJ81_17610): lysine biosynthesis protein LysW [K05826]

Modules complete in this genome
  Ornithine biosynthesis, mediated by LysW, glutamate => ornithine (M00763)
  Arginine biosynthesis, ornithine => arginine (M00844)
